# Biosynthesis of various plant secondary metabolites - Acetohalobium arabaticum
KEGG pathway aar00999
Organism: Acetohalobium arabaticum (Prokaryotes > Bacteria > Clostridia > Acetohalobium)
Derived from the reference map by orthology, which does not show that the pathway is active here.
Class: Metabolism > Biosynthesis of other secondary metabolites

Reactions
* L-Methionine => S-Adenosyl-L-methionine. Orthophosphate + Diphosphate + S-Adenosyl-L-methionine <=> ATP + L-Methionine + H2O (R00177, EC 2.5.1.6). Catalysed by S-adenosylmethionine synthetase: Acear_1444.
* 3-Dehydroshikimate => 3,5-Dehydroshikimate. 3-Dehydroshikimate + NADP+ <=> 3,5-Dehydroshikimate + NADPH + H+ (R12885, EC 1.1.1.25). Catalysed by shikimate dehydrogenase: Acear_1775.
